# Secondary metabolism > terpenoids > methylerythritol phosphate (MEP) pathway > 1-deoxy-d-xylulose 5-phosphate import > D-xylulose kinase

Organism: Petunia axillaris
Source: MapMan bin assignment (PLAZA 5.0)

Genes assigned to this bin (1):
- Peaxi162Scf01174g00119

Identifier: 9.1.2.1.1
Parent bin: Secondary metabolism > terpenoids > methylerythritol phosphate (MEP) pathway > 1-deoxy-d-xylulose 5-phosphate import
